Pathway: Two-component system - Corynebacterium freiburgense
KEGG pathway cfg02020
Organism: Corynebacterium freiburgense (Prokaryotes > Bacteria > Actinomycetota > Corynebacterium)
Derived from the reference map by orthology, which does not show that the pathway is active here.
Class: Environmental Information Processing > Signal transduction

Interactions and regulation (reference wiring, genes placed by orthology):
Key: -> activation, -| inhibition, => induced expression, =| repressed expression, --- binding, -+- dissociation, ..> indirect effect, -/- lost interaction, ... state change.
Orthophosphate is linked to senX3 (relation type not given)
senX3 -> regX3 (phosphorylation)
regX3 => senX3
mprB -> mprA (phosphorylation)
mprA => hhoB
mtrB -> mtrA (phosphorylation)
mtrA => dnaA
glnD -> glnB

Genes:
pld (CFREI_12735): Phospholipase D precursor [K01113; EC 3.1.3.1]
senX3 (CFREI_01210): Signal-transduction histidine kinase senX3 [K07768; EC 2.7.13.3]
regX3 (CFREI_01215): Sensory transduction protein regX3 [K07776]
ctaA2 (CFREI_07120): Heme A synthase [K02259; EC 1.17.99.9]
mprB (CFREI_03935): Signal transduction histidine-protein kinase/phosphatase MprB [K07653; EC 2.7.13.3]
mprA (CFREI_03930): Response regulator MprA [K07669]
hhoB (CFREI_03940): Putative serine protease HhoB precursor [K08372; EC 3.4.21.-]
mtrB (CFREI_03055): Sensor histidine kinase MtrB [K07654; EC 2.7.13.3]
mtrA (CFREI_03050): DNA-binding response regulator MtrA [K07670]
dnaA (CFREI_00005): Chromosomal replication initiator protein DnaA [K02313]
spaS (CFREI_02800): Lantibiotic subtilin precursor [K20482]
nisC (CFREI_02815): Nisin biosynthesis protein NisC [K20484; EC 3.13.2.4]
drrA2 (CFREI_02850): Daunorubicin/doxorubicin resistance ATP-binding protein DrrA [K20490]
artM (CFREI_06080): Arginine transport ATP-binding protein ArtM [K20490]
CFREI_02855: ABC-2 family transporter protein [K20491]
citE (CFREI_03875): Citrate lyase subunit beta-like protein [K01644; EC 4.1.3.34]
dcuB (CFREI_02895): Anaerobic C4-dicarboxylate transporter DcuB [K07792]
CFREI_03655: NAD-dependent malic enzyme [K00027; EC 1.1.1.38]
narG (CFREI_05290): Nitrate reductase alpha subunit [K00370; EC 1.7.5.1, 1.7.99.-]
narH (CFREI_05285): Respiratory nitrate reductase 1 beta chain [K00371; EC 1.7.5.1, 1.7.99.-]
narX1 (CFREI_05275): Nitrate reductase-like protein NarX [K00374; EC 1.7.5.1, 1.7.99.-]
narX2 (CFREI_05280): Nitrate reductase-like protein NarX [K00373]
CFREI_00860: Putative conjugal transfer protein [K02283; EC 7.4.2.8]
CFREI_00865: hypothetical protein [K12510]
CFREI_00870: Bacterial type II secretion system protein F domain protein [K12511]
glnD (CFREI_08845): Bifunctional uridylyltransferase/uridylyl-removing enzyme [K00990; EC 2.7.7.59]
glnB (CFREI_08850): Nitrogen regulatory protein P-II [K04751]
glnA1 (CFREI_09710): Glutamine synthetase 1 [K01915; EC 6.3.1.2]
glnA2 (CFREI_09750): putative glutamine synthetase 2 [K01915; EC 6.3.1.2]
CFREI_01545: putative acetyl-CoA acetyltransferase [K00626; EC 2.3.1.9]
hoxS (CFREI_02900): Uptake hydrogenase small subunit precursor [K06282; EC 1.12.99.6]
hoxL (CFREI_02905): Uptake hydrogenase large subunit [K06281; EC 1.12.99.6]
crp (CFREI_00800): cAMP receptor protein [K10914]
ptpA (CFREI_09805): putative low molecular weight protein-tyrosine-phosphatase [K25307; EC 3.1.3.48]
